# Cell cycle organisation > mitosis and meiosis > metaphase to anaphase transition > Anaphase-Promoting Complex/Cyclosome (APC/C)-dependent ubiquitination > APC/C E3 ubiquitin protein ligase complex > catalytic core subcomplex > component APC10

Organism: Triticum turgidum
Source: MapMan bin assignment (PLAZA 5.0)

Genes assigned to this bin (8):
TRITD3Bv1G005650, TRITD7Av1G048940, TRITD1Bv1G219440, TRITD3Bv1G080860, TRITD5Av1G193730, TRITD6Av1G018240, TRITD6Bv1G212600, TRITD6Av1G116850

Identifier: 13.3.3.1.1.3.2
Parent bin: Cell cycle organisation > mitosis and meiosis > metaphase to anaphase transition > Anaphase-Promoting Complex/Cyclosome (APC/C)-dependent ubiquitination > APC/C E3 ubiquitin protein ligase complex > catalytic core subcomplex
